secondary metabolism > wax
Physcomitrium patens, MapMan bin assignment (MapMan 3, cosmoss V1.6)

Identifier: 16.7
Parent bin: secondary metabolism

Genes assigned to this bin (26):
Pp1s32_186V6.1, Pp1s74_78V6.1, Pp1s328_48V6.1, Pp1s34_294V6.1, Pp1s66_69V6.1, Pp1s22_145V6.1, Pp1s7_269V6.1, Pp1s21_102V6.1, Pp1s30_335V6.1, Pp1s34_294V6.2, Pp1s28_28V6.1, Pp1s21_102V6.2, Pp1s268_29V6.1, Pp1s37_341V6.1, Pp1s21_102V6.3, Pp1s416_17V6.1, Pp1s35_53V6.1, Pp1s118_54V6.1, Pp1s364_21V6.1, Pp1s55_246V6.1, Pp1s89_117V6.1, Pp1s8_88V6.1, Pp1s287_6V6.1, Pp1s311_80V6.1, Pp1s37_341V6.2,
Pp1s245_24V6.1
